Vesicle trafficking > Golgi-ER retrograde trafficking > vesicle tethering > COG tethering complex > component COG7
Quercus lobata, MapMan bin assignment (PLAZA 5.0)

Identifier: 22.2.3.1.7
Parent bin: Vesicle trafficking > Golgi-ER retrograde trafficking > vesicle tethering > COG tethering complex

Genes assigned to this bin (2):
- EYE (conserved oligomeric Golgi complex component-related / COG complex component-like protein)
- QL10p003704
